Pathway: Amphetamine addiction - Aotus nancymaae (Ma's night monkey)
KEGG pathway anan05031
Organism: Aotus nancymaae (Ma's night monkey) (Eukaryotes > Animals > Mammals > Primates)
Projected from a reference pathway through KEGG orthologs, so not all of it need apply to this organism.
Class: Human Diseases > Substance dependence

Amphetamine is a psychostimulant drug that exerts persistent addictive effects. Most addictive drugs increase extracellular concentrations of dopamine (DA) in nucleus accumbens (NAc) and medial prefrontal cortex (mPFC), projection areas of mesocorticolimbic DA neurons and key components of the "brain reward circuit". Amphetamine achieves this elevation in extracellular levels of DA by promoting efflux from synaptic terminals. Acute administration of amphetamine induces phosphorylation of cAMP response element-binding protein (CREB) and expression of a number of immediate early genes (IEGs), such as c-fos. The IEGs is likely to initiate downstream molecular events, which may have important roles in the induction and maintenance of addictive states. Chronic exposure to amphetamine induces a unique transcription factor delta FosB, which plays an essential role in long-term adaptive changes in the brain.

## Interactions and regulation (reference wiring, genes placed by orthology)
- Key: -> activation, -| inhibition, => induced expression, =| repressed expression, --- binding, -+- dissociation, ..> indirect effect, -/- lost interaction, ... state change.
- Dopamine -> DRD1
- Amfetamine (INN) -| MAOA/MAOB
- PRKCA/PRKCB/PRKCG -> SLC6A3
- SLC6A3 --- STX1A
- L-Glutamate -> GRIN1 group (GRIN1, GRIN2A, GRIN2B, GRIN2C, GRIN2D, GRIN3A, GRIN3B); GRIA1 group (GRIA1, GRIA2, GRIA3, GRIA4)
- Calcium cation --- CALML3 group (CALML3, CALML5, CALM3, CALML4, CALM1, CALML6, CALM2)
- CALML3 group -> CAMK2B group (CAMK2B, CAMK2A, CAMK2G, CAMK2D, CAMK4, 105726635 [CAMK2])
- CAMK2B group -> CREB1 group (CREB1, ATF2, ATF4, CREB3L3, CREB3L1, CREB3, CREB3L2, CREB3L4, CREB5, ATF6B)
- CREB1 group => PDYN; ARC; FOS
- Amfetamine (INN) -> TH
- Amfetamine (INN) -> CAMK2A group (CAMK2B, CAMK2A, CAMK2G, CAMK2D, 105726635 [CAMK2])
- CAMK2A group -> SLC6A3
- DRD1 -> 105727565 [GNAS]/105727567 [GNAS]
- 105727565 [GNAS]/105727567 [GNAS] -> ADCY5
- ADCY5 -> 3',5'-Cyclic AMP
- 3',5'-Cyclic AMP -> PRKACB group (PRKACB, PRKACG, PRKACA, 105718960 [PKA], 105731947 [PKA])
- PRKACB group -> GRIA1 group; GRIN1 group; CACNA1C/CACNA1D (phosphorylation)
- PPP1R1B -| PPP1CA group (PPP1CA, PPP1CC, PPP1CB, 105724343 [PPP1C])
- PPP1CA group -| CREB1 group (dephosphorylation)
- CALML3 group -> PPP3CC group (PPP3CC, PPP3CA, PPP3CB, PPP3R2, PPP3R1)
- CREB1 group => FOSB
- FOSB --- JUN; SIRT1; HDAC1/HDAC2
- FOSB =| FOS
- SIRT1 =| FOS
- HDAC1/HDAC2 =| FOS

## Genes
- MAOA (105714241): amine oxidase [flavin-containing] A [K00274; EC 1.4.3.4]
- MAOB (105714277): amine oxidase [flavin-containing] B isoform X1 [K00274; EC 1.4.3.4]
- TH (105719891): tyrosine 3-monooxygenase [K00501; EC 1.14.16.2]
- DDC (105721740): aromatic-L-amino-acid decarboxylase [K01593; EC 4.1.1.28, 4.1.1.105]
- CALML3 (105710857): calmodulin-like protein 3 [K02183]
- CALML5 (105710863): calmodulin-like protein 5 [K02183]
- CALM3 (105713083): calmodulin-3 [K02183]
- CALML4 (105716601): LOW QUALITY PROTEIN: calmodulin-like protein 4 [K02183]
- CALM1 (105717755): calmodulin-1 [K02183]
- CALML6 (105727773): calmodulin-like protein 6 isoform X1 [K02183]
- CALM2 (105731825): calmodulin-2 [K02183]
- PRKCA (105718208): protein kinase C alpha type isoform X3 [K02677; EC 2.7.11.13]
- DRD1 (105726800): dopamine receptor D1 [K04144]
- PRKACB (105710314): cAMP-dependent protein kinase catalytic subunit beta isoform X1 [K04345; EC 2.7.11.11]
- PRKACG (105718555): LOW QUALITY PROTEIN: cAMP-dependent protein kinase catalytic subunit gamma [K04345; EC 2.7.11.11]
- 105718960: protein kinase A [K04345; EC 2.7.11.11]
- PRKACA (105720944): cAMP-dependent protein kinase catalytic subunit alpha isoform X1 [K04345; EC 2.7.11.11]
- 105731947: protein kinase A [K04345; EC 2.7.11.11]
- PPP3CC (105705353): serine/threonine-protein phosphatase 2B catalytic subunit [K04348; EC 3.1.3.16]
- PPP3CA (105706267): serine/threonine-protein phosphatase 2B catalytic subunit [K04348; EC 3.1.3.16]
- PPP3CB (105722614): serine/threonine-protein phosphatase 2B catalytic subunit [K04348; EC 3.1.3.16]
- ATF4 (105721811): cyclic AMP-dependent transcription factor ATF-4 [K04374]
- FOS (105707245): (RefSeq) protein c-Fos [K04379]
- JUN (105710356): transcription factor AP-1 [K04448]
- ATF2 (105730599): cyclic AMP-dependent transcription factor ATF-2 [K04450]
- CAMK2B (105708081): calcium/calmodulin-dependent protein kinase type II subunit beta isoform X1 [K04515; EC 2.7.11.17]
- CAMK2A (105716406): calcium/calmodulin-dependent protein kinase type II subunit alpha isoform X2 [K04515; EC 2.7.11.17]
- CAMK2G (105722581): calcium/calmodulin-dependent protein kinase type II subunit gamma isoform X1 [K04515; EC 2.7.11.17]
- 105726635: calcium/calmodulin-dependent protein kinase (CaM kinase) II [K04515; EC 2.7.11.17]
- CAMK2D (105731929): calcium/calmodulin-dependent protein kinase type II subunit delta isoform X1 [K04515; EC 2.7.11.17]
- STX1A (105714909): (RefSeq) syntaxin-1A isoform X1 [K04560]
- 105727565: guanine nucleotide-binding protein G(s) subunit alpha [K04632]
- 105727567: guanine nucleotide-binding protein G(s) subunit alpha [K04632]
- CACNA1C (105733730): voltage-dependent calcium channel L type alpha-1C [K04850]
- CACNA1D (105722924): voltage-dependent calcium channel L type alpha-1D [K04851]
- SLC6A3 (105732957): (RefSeq) sodium-dependent dopamine transporter [K05036]
- GRIA1 (105722087): glutamate receptor 1 [K05197]
- GRIA2 (105714537): glutamate receptor 2 [K05198]
- GRIA3 (105733158): glutamate receptor 3 [K05199]
- GRIA4 (105732388): glutamate receptor 4 [K05200]
- GRIN1 (105712228): glutamate receptor ionotropic, NMDA 1 [K05208]
- GRIN2A (105714343): glutamate receptor ionotropic, NMDA 2A [K05209]
- GRIN2B (105713863): glutamate receptor ionotropic, NMDA 2B [K05210]
- GRIN2C (105718145): glutamate receptor ionotropic, NMDA 2C [K05211]
- GRIN2D (105713004): glutamate receptor ionotropic, NMDA 2D [K05212]
- GRIN3A (105727319): glutamate receptor ionotropic, NMDA 3A [K05213]
- GRIN3B (105705872): glutamate receptor ionotropic, NMDA 3B [K05214]
- CAMK4 (105731963): calcium/calmodulin-dependent protein kinase IV [K05869; EC 2.7.11.17]
- CREB1 (105712804): cyclic AMP-responsive element-binding protein 1 [K05870]
- HDAC1 (105709086): histone deacetylase 1/2 [K06067; EC 3.5.1.98]
- HDAC2 (105722715): histone deacetylase 1/2 [K06067; EC 3.5.1.98]
- PPP3R2 (105727320): serine/threonine-protein phosphatase 2B regulatory subunit [K06268]
- PPP3R1 (105733274): serine/threonine-protein phosphatase 2B regulatory subunit [K06268]
- PPP1CA (105717609): serine/threonine-protein phosphatase PP1-alpha catalytic subunit [K06269; EC 3.1.3.16]
- 105724343: serine\/threonine-protein phosphatase PP1-gamma catalytic subunit-like [K06269; EC 3.1.3.16]
- PPP1CC (105728614): serine/threonine-protein phosphatase PP1-gamma catalytic subunit [K06269; EC 3.1.3.16]
- PPP1CB (105733161): serine/threonine-protein phosphatase PP1-beta catalytic subunit [K06269; EC 3.1.3.16]
- ADCY5 (105733651): adenylate cyclase type 5 isoform X2 [K08045; EC 4.6.1.1]
- SLC18A1 (105705449): (RefSeq) chromaffin granule amine transporter [K08155]
- SLC18A2 (105714148): (RefSeq) synaptic vesicular amine transporter [K08155]
- FOSB (105713077): protein FosB [K09029]
- CREB5 (105713960): cyclic AMP-responsive element-binding protein 5 [K09047]
- CREB3L3 (105705836): cyclic AMP-responsive element-binding protein 3 [K09048]
- CREB3L1 (105717325): cyclic AMP-responsive element-binding protein 3 [K09048]
- CREB3 (105724596): cyclic AMP-responsive element-binding protein 3 [K09048]
- CREB3L2 (105726304): cyclic AMP-responsive element-binding protein 3 [K09048]
- CREB3L4 (105733619): cyclic AMP-responsive element-binding protein 3 [K09048]
- ATF6B (105706381): cyclic AMP-dependent transcription factor ATF-6 beta [K09049]
- SIRT1 (105716686): NAD-dependent protein deacetylase sirtuin 1 [K11411; EC 2.3.1.286]
- PPP1R1B (105717024): protein phosphatase 1 regulatory subunit 1B [K15494]
- PDYN (105719298): (RefSeq) proenkephalin-B [K15840]
- ARC (105728097): activity-regulated cytoskeleton-associated protein [K15867]
- PRKCB (105725611): protein kinase C beta type isoform X1 [K19662; EC 2.7.11.13]
- PRKCG (105732524): protein kinase C gamma type isoform X1 [K19663; EC 2.7.11.13]
